Organism: Gemmata obscuriglobus. Proteins placed by automatic annotation (unreviewed entries).

Sub-pathway: CoA from (R)-pantothenate
Step 1 of 5: pantothenate kinase (EC 2.7.1.33). Genes: coaX (C1280_05510, A0A2Z3GWT1)
  (R)-pantothenate + ATP = (R)-4'-phosphopantothenate + ADP + H(+) [RHEA:16373]
Step 4 of 5: pantetheine-phosphate adenylyltransferase (EC 2.7.7.3). Genes: coaD (C1280_07355, A0A2Z3HCN9)
  (R)-4'-phosphopantetheine + ATP + H(+) = 3'-dephospho-CoA + diphosphate [RHEA:19801]
Step 5 of 5: dephospho-CoA kinase (EC 2.7.1.24). Genes: coaE (C1280_16940, A0A2Z3H2E6)
  3'-dephospho-CoA + ATP = ADP + CoA + H(+) [RHEA:18245]

Pathway: coenzyme A biosynthesis (cofactor biosynthesis) in Gemmata obscuriglobus.
